Threonine biosynthesis in Moorena producens PAL-8-15-08-1

Genome GCF_001767235.1 (Cyanobacteriota); 2 of 3 orthologous groups present.

- ThrB, Homoserine kinase (COG0083; EC 2.7.1.39): BJP34_RS11320 (WP_070392438.1, 328 aa)
- ThrC, Threonine synthase (COG0498; EC 4.2.3.1): BJP34_RS09215 (WP_070392092.1, 434 aa), BJP34_RS16065 (WP_070396702.1, 364 aa), BJP34_RS24915 (WP_070394669.1, 428 aa), BJP34_RS29795 (WP_070395472.1, 429 aa)
Not found in this genome: SrkA (COG2334)
